One subsystem of AGORA2 Alloprevotella rava F0323, a genome-scale metabolic model of Alloprevotella rava F0323, version 2.01: 12 reactions and 7 genes.

1. S-adenosylhomocysteine nucleosidase reversible, EC 3.2.2.9
   S-Adenosyl-L-homocysteine + H2O <-> Adenine + S-Ribosyl-L-homocysteine  (cytosol)
   Genes: HMPREF9332_RS00255 and HMPREF9332_RS00255

2. ribosylhomocysteinase, EC 4.4.1.21
   H2O + S-Ribosyl-L-homocysteine -> L-homocysteine + D-ribose  (cytosol)

3. O-Acetyl-L-homoserine acetate-lyase, EC 2.5.1.49
   O-Acetyl-L-homoserine + Reduced thioredoxin + thiosulfate(2-) <-> Acetate + H+ + L-homocysteine + Sulfite + Oxidized thioredoxin  (cytosol)
   Genes: HMPREF9332_RS02330

4. Cystathionine Beta-Synthase, EC 4.2.1.22
   L-homocysteine + L-serine -> L-cystathionine + H2O  (cytosol)

5. Cystathionine G-Lyase, EC 4.4.1.1
   L-cystathionine + H2O -> 2-Oxobutanoate + L-cysteine + Ammonium  (cytosol)

6. 5-MethyltetrahydrofolateL-homocysteine S-methyltransferase, EC 2.1.1.13
   5-Methyltetrahydrofolate + L-homocysteine <-> H+ + L-methionine + 5,6,7,8-Tetrahydrofolate  (cytosol)
   Genes: HMPREF9332_RS00815

7. Methionine Adenosyltransferase, EC 2.5.1.6
   ATP + H2O + L-methionine -> S-Adenosyl-L-methionine + phosphate + Diphosphate  (cytosol)
   Genes: HMPREF9332_RS05960

8. L-methionine-S-oxide reductase, reversible, EC 1.8.4.13, 1.8.4.14
   L-Methionine Sulfoxide + Reduced thioredoxin <-> H2O + L-methionine + Oxidized thioredoxin  (cytosol)
   Genes: HMPREF9332_RS02905

9. O-acetylhomoserine (thiol)-lyase, EC 2.5.1.49
   O-Acetyl-L-homoserine + Hydrogen sulfide -> Acetate + H+ + L-homocysteine  (cytosol)
   Genes: HMPREF9332_RS02330

10. homoserine O-succinyltransferase, EC 2.3.1.46
   L-homoserine + Succinyl-CoA -> CoA + O-Succinyl-L-homoserine  (cytosol)
   Genes: HMPREF9332_RS02100

11. O-succinylhomoserine lyase (H2S), irreversible, EC 4.2.99.9
   Hydrogen sulfide + O-Succinyl-L-homoserine -> H+ + L-homocysteine + Succinate  (cytosol)
   Genes: HMPREF9332_RS02330

12. L-Serine Ammonia-Lyase Ec:4.3.1.17
   L-serine -> Ammonium + Pyruvate  (cytosol)
   Genes: HMPREF9332_RS01330 and HMPREF9332_RS01330

Subsystem: Methionine and cysteine metabolism